# Phytohormone action > strigolactone > biosynthesis > carotenoid cleavage dioxygenase (CCD8)

Organism: Actinidia chinensis
Source: MapMan bin assignment (PLAZA 5.0)

Genes assigned to this bin (2):
- Actinidia13335
- Actinidia30277

Identifier: 11.9.1.3
Parent bin: Phytohormone action > strigolactone > biosynthesis
